Carbohydrate-active enzymes of one genome, by CAZy family (locus or protein name [GenBank protein]).
Glycoside Hydrolases (GH) in 255 proteins; GlycosylTransferases (GT) in 98 proteins; Polysaccharide Lyases (PL) in 15 proteins; Carbohydrate Esterases (CE) in 26 proteins; Auxiliary Activitys (AA) in 5 proteins; Carbohydrate-Binding Modules (CBM) in 149 proteins

GH1
  AMED_0086 (BglB) [ADJ41910.1]
  AMED_2444 (BglB) [ADJ44240.1]
  AMED_5198 (BglB) [ADJ46961.1]
  AMED_8120 [ADJ49823.1]
  AMED_8369 (BglB) [ADJ50065.1]
  AMED_3858 [ADJ45637.1]
GH2
  AMED_1306 [ADJ43120.1]
  AMED_1647 [ADJ43458.1]
  AMED_3130 (LacZ) [ADJ44921.1]
  AMED_3420 [ADJ45206.1]
  AMED_3712 [ADJ45493.1]
  AMED_3745 [ADJ45524.1]
  AMED_4537 (LacZ) [ADJ46307.1]
  AMED_4597 (LacZ) [ADJ46367.1]
  AMED_7410 [ADJ49124.1]
  AMED_7827 [ADJ49535.1]
GH2+CBM2
  AMED_5067 [ADJ46832.1]
GH2+CBM35
  AMED_6094 [ADJ47833.1]
GH2+CBMnc+GH2
  AMED_5714 [ADJ47465.1]
GH3
  AMED_0939 [ADJ42758.1]
  AMED_1295 [ADJ43109.1]
  AMED_1718 (BglX) [ADJ43529.1]
  AMED_4002 [ADJ45779.1]
  AMED_4507 (BglX) [ADJ46277.1]
  AMED_7267 [ADJ48983.1]
  AMED_7379 (BglX) [ADJ49093.1]
  AMED_7574 [ADJ49287.1]
  AMED_8125 [ADJ49828.1]
  AMED_8808 [ADJ50501.1]
  AMED_4365 [ADJ46138.1]
  AMED_8614 [ADJ50309.1]
GH3+CBM6
  AMED_4348 [ADJ46121.1]
GH4
  AMED_1157 (CelF) [ADJ42972.1]
  AMED_1342 [ADJ43156.1]
  AMED_3913 (GalA) [ADJ45692.1]
GH5
  AMED_2374 [ADJ44170.1]
  AMED_2681 [ADJ44476.1]
  AMED_7382 [ADJ49096.1]
GH5+CBM2
  AMED_5192 [ADJ46955.1]
GH6+CBM2
  AMED_3992 [ADJ45769.1]
GH8
  AMED_1498 [ADJ43311.1]
GH8+CBM2
  AMED_5068 [ADJ46833.1]
GH9+CBM3+CBM3
  AMED_3931 [ADJ45710.1]
GH10
  AMED_4514 (XynA) [ADJ46284.1]
  AMED_5064 (XynA) [ADJ46829.1]
GH10+CBM13
  AMED_6432 [ADJ48164.1]
GH10+CBM13+GH62
  AMED_3995 [ADJ45772.1]
GH10+CBM2
  AMED_3287 (XynA) [ADJ45076.1]
  AMED_4005 (XynA) [ADJ45782.1]
GH11
  AMED_1391 (XynA) [ADJ43205.1]
GH12
  AMED_3075 [ADJ44866.1]
  AMED_3289 [ADJ45078.1]
  AMED_0879 (fragment) [ADJ42698.1]
GH13
  AMED_2593 (TreY) [ADJ44388.1]
  AMED_2597 [ADJ44392.1]
  AMED_3189 (MalZ) [ADJ44980.1]
  AMED_6823 (MalZ) [ADJ48547.1]
  AMED_6920 (MalZ) [ADJ48640.1]
  AMED_2596 [ADJ44391.1]
GH15
  AMED_1403 [ADJ43217.1]
  AMED_3900 [ADJ45679.1]
  AMED_4591 [ADJ46361.1]
  AMED_5733 [ADJ47484.1]
  AMED_8569 [ADJ50264.1]
  AMED_8670 (OtsB) [ADJ50365.1]
  AMED_5895 [ADJ47639.1]
GH16
  AMED_5063 [ADJ46828.1]
GH16+CBM13
  AMED_8377 [ADJ50073.1]
GH16+CBM6
  AMED_0133 [ADJ41957.1]
GH18
  AMED_1035 [ADJ42853.1]
  AMED_1619 [ADJ43431.1]
  AMED_2467 [ADJ44263.1]
  AMED_2895 [ADJ44689.1]
  AMED_5565 (AtL) [ADJ47322.1]
  AMED_7519 [ADJ49232.1]
GH18+CBM16
  AMED_4858 [ADJ46624.1]
GH18+CBM5
  AMED_7070 [ADJ48788.1]
GH20
  AMED_3314 [ADJ45103.1]
  AMED_5066 [ADJ46831.1]
  AMED_6070 [ADJ47810.1]
  AMED_8265 [ADJ49963.1]
GH20+CBM5
  AMED_6675 [ADJ48401.1]
GH25
  AMED_3619 (AcM) [ADJ45402.1]
  AMED_3734 [ADJ45513.1]
  AMED_5105 [ADJ46870.1]
  AMED_8255 [ADJ49953.1]
  AMED_9042 [ADJ50731.1]
  AMED_9043 (AcM) [ADJ50732.1]
GH27
  AMED_1747 (GalA) [ADJ43558.1]
  AMED_1856 (fragment) [ADJ43666.1]
  AMED_8989 (fragment) [ADJ50679.1]
GH27+CBM13
  AMED_1923 (GalA) [ADJ43732.1]
  AMED_7386 (GalA) [ADJ49100.1]
  AMED_7823 (GalA) [ADJ49531.1]
  AMED_3405 [ADJ45191.1]
  AMED_8990 (fragment) [ADJ50680.1]
GH27+CBM35
  AMED_6804 (GalA) [ADJ48528.1]
GH27+CBM51
  AMED_0853 (GalA) [ADJ42673.1]
  AMED_3645 (GalA) [ADJ45428.1]
GH28
  AMED_1530 [ADJ43343.1]
  AMED_4217 [ADJ45992.1]
  AMED_7821 [ADJ49529.1]
  AMED_8081 [ADJ49784.1]
GH29
  AMED_5228 [ADJ46991.1]
GH29+CBM13
  AMED_3093 [ADJ44884.1]
  AMED_3291 [ADJ45080.1]
GH29+CBM32
  AMED_1532 [ADJ43345.1]
GH29+CBM32+CBM35+CBM35
  AMED_8659 [ADJ50354.1]
GH30
  AMED_2245 [ADJ44044.1]
GH30+CBM13
  AMED_7482 [ADJ49196.1]
  AMED_8379 [ADJ50075.1]
GH31
  AMED_4343 (YicI) [ADJ46116.1]
GH33
  AMED_4157 (Neu) [ADJ45934.1]
GH35
  AMED_4440 (LacZ) [ADJ46211.1]
  AMED_7483 (LacZ) [ADJ49197.1]
GH35+CBM51
  AMED_4388 [ADJ46159.1]
GH36
  AMED_1851 [ADJ43661.1]
  AMED_3750 (GalA) [ADJ45529.1]
  AMED_5042 (GalA) [ADJ46807.1]
GH39+CBM13
  AMED_3298 [ADJ45087.1]
  AMED_3932 [ADJ45711.1]
GH43
  AMED_3254 [ADJ45044.1]
  AMED_3678 (AbnA) [ADJ45461.1]
  AMED_4439 (AbnA) [ADJ46210.1]
GH43+CBM13
  AMED_2373 [ADJ44169.1]
  AMED_3933 [ADJ45712.1]
GH43+CBM6
  AMED_3286 [ADJ45075.1]
GH43+CBM61
  β-D-galactofuranosidase (weak activity) (AMED_5364) [ADJ47124.1]
GH43+CBM91
  AMED_6414 [ADJ48146.1]
GH43+GH43
  AMED_3343 [ADJ45129.1]
GH44+CBM2
  AMED_7833 [ADJ49540.1]
  AMED_7825 [ADJ49533.1]
GH46
  AMED_6991 [ADJ48710.1]
GH51
  AMED_7484 (AbfA) [ADJ49198.1]
  AMED_4401 (AbfA) [ADJ46172.1]
  AMED_7445 [ADJ49159.1]
GH51+CBM13
  AMED_7829 [ADJ49537.1]
GH53
  AMED_3676 [ADJ45459.1]
  AMED_7414 [ADJ49128.1]
GH54+CBM13
  AMED_3292 (AbfA) [ADJ45081.1]
  AMED_3994 (AbfA) [ADJ45771.1]
GH54+CBM42
  AMED_1706 (AbfA) [ADJ43517.1]
  AMED_3066 (AbfA) [ADJ44859.1]
  AMED_3531 (AbfA) [ADJ45317.1]
  AMED_3530 (fragment) [ADJ45316.1]
GH57
  AMED_1649 [ADJ43460.1]
GH59+CBM13
  AMED_3993 [ADJ45770.1]
  AMED_6431 [ADJ48163.1]
GH63
  AMED_1533 [ADJ43346.1]
  AMED_3074 [ADJ44865.1]
GH64
  AMED_1364 [ADJ43178.1]
GH64+CBM6
  AMED_3478 [ADJ45264.1]
GH65
  AMED_2978 [ADJ44771.1]
GH67
  AMED_4118 (AguA) [ADJ45895.1]
GH73
  AMED_8910 [ADJ50601.1]
GH74+CBM2
  AMED_5179 [ADJ46942.1]
GH75
  AMED_0546 [ADJ42366.1]
GH75+CBM13
  AMED_8378 (fragment) [ADJ50074.1]
GH76
  AMED_4247 [ADJ46021.1]
  AMED_9141 [ADJ50830.1]
GH77
  AMED_2591 (MalQ) [ADJ44386.1]
GH78
  AMED_1104 [ADJ42920.1]
  AMED_5769 [ADJ47518.1]
  AMED_5774 [ADJ47523.1]
  AMED_5782 [ADJ47531.1]
GH87+CBM32
  AMED_6912 [ADJ48632.1]
  AMED_6911 [ADJ48631.1]
GH88
  AMED_1525 [ADJ43338.1]
GH92
  AMED_0978 [ADJ42796.1]
  AMED_1596 (fragment) [ADJ43409.1]
  AMED_1597 [ADJ43410.1]
  AMED_6769 [ADJ48493.1]
  AMED_7892 [ADJ49598.1]
  AMED_8342 [ADJ50038.1]
  AMED_4646 [ADJ46415.1]
GH92+CBM32
  AMED_7034 [ADJ48752.1]
GH93
  AMED_0577 [ADJ42397.1]
GH95
  AMED_4617 [ADJ46387.1]
  AMED_5993 [ADJ47734.1]
  AMED_5994 [ADJ47735.1]
GH95+CBM13
  AMED_3984 [ADJ45762.1]
  AMED_5599 [ADJ47352.1]
GH97
  AMED_0854 (MalZ) [ADJ42674.1]
GH105
  AMED_1531 [ADJ43344.1]
  AMED_1512 [ADJ43325.1]
GH114
  AMED_3917 [ADJ45696.1]
GH115
  AMED_4512 [ADJ46282.1]
  AMED_3677 [ADJ45460.1]
GH127
  AMED_3410 [ADJ45196.1]
GH128
  AMED_3763 [ADJ45542.1]
GH136
  AMED_5363 [ADJ47123.1]
GH136+CBM16
  AMED_7830 [ADJ49538.1]
GH141
  AMED_1486 [ADJ43299.1]
  AMED_5510 [ADJ47268.1]
GH141+CBM13
  AMED_3293 [ADJ45082.1]
GH142
  AMED_4093 [ADJ45870.1]
GH146+CBM35
  AMED_3413 [ADJ45199.1]
GH146+CBMnc
  AMED_3987 [ADJ45765.1]
GH154
  AMED_5365 [ADJ47125.1]
  AMED_3190 [ADJ44981.1]
GH171
  AMED_8809 [ADJ50502.1]
GH184
  AMED_4171 [ADJ45948.1]
  AMED_1189 [ADJ43004.1]
GH195+CBM32
  AMED_6482 [ADJ48213.1]
GHnc
  AMED_2484 [ADJ44279.1]
  AMED_4725 (CwlA) [ADJ46491.1]
  AMED_7298 [ADJ49014.1]
  AMED_7665 [ADJ49373.1]
  AMED_8197 [ADJ49895.1]
  AMED_8203 [ADJ49901.1]
  AMED_8249 [ADJ49947.1]
  AMED_9080 [ADJ50769.1]
GHnc+CBM13
  AMED_5616 [ADJ47369.1]
  AMED_7377 [ADJ49091.1]
GHnc+CBM5
  AMED_3318 [ADJ45107.1]
GHnc+CBM50
  AMED_8518 [ADJ50214.1]
GT1
  AMED_0639 [ADJ42459.1]
  AMED_0907 [ADJ42726.1]
  AMED_1505 [ADJ43318.1]
  AMED_2851 [ADJ44645.1]
  AMED_3957 [ADJ45735.1]
  AMED_4487 [ADJ46257.1]
  AMED_5398 [ADJ47158.1]
  AMED_5410 [ADJ47170.1]
  AMED_5411 [ADJ47171.1]
  AMED_5412 [ADJ47172.1]
  AMED_5413 [ADJ47173.1]
  AMED_5414 [ADJ47174.1]
  AMED_5418 [ADJ47178.1]
  AMED_5419 [ADJ47179.1]
  AMED_5422 [ADJ47182.1]
  AMED_6456 [ADJ48188.1]
  AMED_8701 [ADJ50396.1]
  AMED_9101 [ADJ50790.1]
  AMED_4608 [ADJ46378.1]
  AMED_5501 [ADJ47259.1]
  AMED_7623 (fragment) [ADJ49335.1]
GT2
  AMED_1045 [ADJ42862.1]
  AMED_4278 [ADJ46052.1]
  AMED_0232 [ADJ42055.1]
  AMED_0238 [ADJ42061.1]
  AMED_0328 [ADJ42151.1]
  AMED_0563 [ADJ42383.1]
  AMED_0754 (UgtP) [ADJ42574.1]
  AMED_1011 [ADJ42829.1]
  AMED_1014 [ADJ42832.1]
  AMED_4010 [ADJ45787.1]
  AMED_4078 [ADJ45855.1]
  AMED_4264 [ADJ46038.1]
  AMED_4732 [ADJ46498.1]
  AMED_4981 [ADJ46747.1]
  AMED_5539 [ADJ47297.1]
  AMED_5540 [ADJ47298.1]
  AMED_5668 [ADJ47420.1]
  AMED_6758 [ADJ48482.1]
  AMED_7403 [ADJ49117.1]
  AMED_7787 [ADJ49495.1]
  AMED_8018 [ADJ49722.1]
  AMED_8324 [ADJ50021.1]
  AMED_8908 [ADJ50599.1]
  AMED_4277 [ADJ46051.1]
  AMED_8863 (fragment) [ADJ50554.1]
  AMED_8904 [ADJ50595.1]
GT2+GTnc
  AMED_1010 [ADJ42828.1]
GT4
  AMED_0202 [ADJ42025.1]
  AMED_0453 [ADJ42275.1]
  AMED_0514 [ADJ42334.1]
  AMED_0515 [ADJ42335.1]
  AMED_0556 [ADJ42376.1]
  AMED_1009 [ADJ42827.1]
  AMED_1012 [ADJ42830.1]
  AMED_1013 [ADJ42831.1]
  AMED_1044 [ADJ42861.1]
  AMED_1646 [ADJ43457.1]
  AMED_2210 [ADJ44010.1]
  AMED_4279 [ADJ46053.1]
  AMED_4333 [ADJ46106.1]
  AMED_4464 [ADJ46234.1]
  AMED_5322 [ADJ47084.1]
  AMED_5604 [ADJ47357.1]
  AMED_7950 [ADJ49655.1]
  AMED_8343 [ADJ50039.1]
  AMED_8350 [ADJ50046.1]
  AMED_0120 [ADJ41944.1]
  AMED_0548 [ADJ42368.1]
  AMED_7395 [ADJ49109.1]
  AMED_7399 [ADJ49113.1]
  AMED_7400 [ADJ49114.1]
  AMED_7531 [ADJ49244.1]
GT4+GT2
  AMED_5107 [ADJ46872.1]
GT4+GT4
  AMED_0117 [ADJ41941.1]
GT9
  AMED_4263 [ADJ46037.1]
  AMED_4270 [ADJ46044.1]
GT20
  AMED_8669 (OtsA) [ADJ50364.1]
GT28
  AMED_6251 (MurG) [ADJ47986.1]
GT35
  AMED_1604 (GlgP) [ADJ43417.1]
GT39
  AMED_8260 [ADJ49958.1]
GT51
  AMED_3027 [ADJ44820.1]
  AMED_8853 [ADJ50544.1]
  AMED_9288 (PbP) [ADJ50976.1]
  AMED_9287 [ADJ50975.1]
GT53
  AMED_7060 [ADJ48778.1]
GT81
  AMED_1050 [ADJ42867.1]
  AMED_2782 [ADJ44577.1]
GT87
  AMED_0990 [ADJ42808.1]
  AMED_8461 [ADJ50157.1]
  AMED_0991 [ADJ42809.1]
  AMED_2074 [ADJ43880.1]
  AMED_4475 [ADJ46245.1]
GT119
  AMED_6252 (FtsW) [ADJ47987.1]
  AMED_0054 (FtsW) [ADJ41878.1]
GT121
  AMED_7394 [ADJ49108.1]
PL1
  AMED_4436 (PeL) [ADJ46207.1]
PL3
  AMED_4437 (PeL) [ADJ46208.1]
PL6
  AMED_1797 (AlgL) [ADJ43608.1]
PL7
  AMED_4104 [ADJ45881.1]
PL8
  AMED_5970 [ADJ47711.1]
PL9
  AMED_7409 (PeL) [ADJ49123.1]
  AMED_7837 [ADJ49544.1]
PL11
  AMED_7411 [ADJ49125.1]
PL12
  AMED_0553 [ADJ42373.1]
PL26
  AMED_7420 [ADJ49134.1]
PL33
  AMED_3195 [ADJ44986.1]
PL38
  AMED_6019 [ADJ47760.1]
  AMED_0331 [ADJ42154.1]
PL42
  AMED_7434 [ADJ49148.1]
CE1
  AMED_3738 [ADJ45517.1]
  AMED_4051 [ADJ45828.1]
  AMED_5948 [ADJ47690.1]
  AMED_7460 [ADJ49174.1]
CE1+GH10+CBM2
  AMED_5880 (XynA) [ADJ47624.1]
CE3
  AMED_7461 [ADJ49175.1]
CE3+CBM13
  AMED_3290 [ADJ45079.1]
  AMED_3748 [ADJ45527.1]
CE3+CBM2
  AMED_3288 [ADJ45077.1]
CE3+GH5+CBM2
  AMED_7413 [ADJ49127.1]
CE4
  AMED_1392 [ADJ43206.1]
  AMED_5980 [ADJ47721.1]
  AMED_4515 (fragment) [ADJ46285.1]
CE5
  AMED_3372 (fragment) [ADJ45158.1]
CE8
  AMED_4438 [ADJ46209.1]
CE9
  AMED_9120 (NagA) [ADJ50809.1]
CE12
  AMED_3675 [ADJ45458.1]
  AMED_7412 [ADJ49126.1]
  AMED_7421 [ADJ49135.1]
CE14
  AMED_0141 [ADJ41965.1]
  AMED_7014 [ADJ48733.1]
  AMED_8023 [ADJ49727.1]
  AMED_8090 [ADJ49793.1]
CEnc
  AMED_3679 [ADJ45462.1]
CEnc+CBM13
  AMED_3295 [ADJ45084.1]
  AMED_3985 [ADJ45763.1]
AA10
  AMED_1406 [ADJ43220.1]
  AMED_3114 (CpbD) [ADJ44905.1]
  AMED_3475 (CpbD) [ADJ45261.1]
AA10+CBM12
  AMED_9161 (CpbD) [ADJ50850.1]
AA10+CBM2
  AMED_5188 (CpbD) [ADJ46951.1]
CBM2
  AMED_4092 [ADJ45869.1]
  AMED_5185 [ADJ46948.1]
  AMED_5827 [ADJ47573.1]
  AMED_3199 [ADJ44990.1]
  AMED_3200 [ADJ44991.1]
  AMED_4244 [ADJ46018.1]
  AMED_5624 [ADJ47377.1]
CBM2+GH18
  AMED_0277 [ADJ42100.1]
  AMED_0278 [ADJ42101.1]
  AMED_5049 [ADJ46814.1]
CBM2+GH43+CBM91
  AMED_3285 [ADJ45074.1]
CBM2+GH48
  AMED_5193 [ADJ46956.1]
CBM2+GH5
  AMED_4097 [ADJ45874.1]
  AMED_8139 [ADJ49840.1]
CBM2+GH6
  AMED_5191 [ADJ46954.1]
CBM2+PL31
  AMED_4392 [ADJ46163.1]
CBM4+GH9+CBM2
  AMED_7385 [ADJ49099.1]
CBM5
  AMED_1039 [ADJ42857.1]
CBM12
  AMED_8135 [ADJ49836.1]
CBM12+CBM12+GH19
  AMED_8133 [ADJ49834.1]
CBM13
  AMED_7828 [ADJ49536.1]
  AMED_1296 [ADJ43110.1]
  AMED_3411 [ADJ45197.1]
  AMED_3412 [ADJ45198.1]
  AMED_3680 [ADJ45463.1]
  AMED_3713 [ADJ45494.1]
  AMED_5452 [ADJ47212.1]
  AMED_5532 [ADJ47290.1]
  AMED_7822 [ADJ49530.1]
  AMED_1405 [ADJ43219.1]
  AMED_3924 [ADJ45703.1]
CBM13+CBM32
  AMED_1329 [ADJ43143.1]
CBM13+GH18
  AMED_8380 [ADJ50076.1]
CBM13+GH26
  AMED_3747 [ADJ45526.1]
CBM13+GH54
  AMED_3297 (AbfA) [ADJ45086.1]
CBM13+GH55
  AMED_1469 [ADJ43282.1]
CBM13+GH62
  AMED_2907 (AbfA) [ADJ44701.1]
  AMED_4817 (AbfA) [ADJ46583.1]
  AMED_7824 (AbfA) [ADJ49532.1]
CBM13+GH74
  AMED_8497 [ADJ50193.1]
CBM16+GH18
  AMED_1552 [ADJ43365.1]
  AMED_7581 [ADJ49294.1]
CBM32
  AMED_0061 [ADJ41885.1]
  AMED_1337 [ADJ43151.1]
  AMED_1878 [ADJ43688.1]
  AMED_5249 [ADJ47011.1]
CBM32+CBM32+GH16
  AMED_5252 [ADJ47014.1]
CBM32+CBM32+GH2
  AMED_4469 [ADJ46239.1]
CBM32+CBM32+GH3
  AMED_5251 (BglX) [ADJ47013.1]
CBM32+CBM32+GH87
  AMED_4615 [ADJ46385.1]
CBM32+GH158
  AMED_4555 [ADJ46325.1]
CBM32+GH55
  AMED_5253 [ADJ47015.1]
CBM32+GH92
  AMED_4647 [ADJ46416.1]
CBM35
  AMED_2787 [ADJ44582.1]
  AMED_4125 [ADJ45902.1]
CBM35+CBM35+GH31
  AMED_4552 [ADJ46322.1]
CBM48+GH13
  AMED_2592 (GlgX) [ADJ44387.1]
  AMED_2599 (GlgB) [ADJ44394.1]
  AMED_2594 [ADJ44389.1]
  AMED_2595 [ADJ44390.1]
  AMED_3060 [ADJ44853.1]
CBM56+GH55
  AMED_8663 [ADJ50358.1]
CBM63
  AMED_3966 [ADJ45744.1]
CBM67+CBM67+GH78
  AMED_5109 [ADJ46874.1]
CBM67+GH78
  AMED_3663 [ADJ45446.1]
CBMnc
  AMED_3569 [ADJ45355.1]
  AMED_5153 [ADJ46916.1]
  AMED_6393 [ADJ48126.1]
CBMnc+CBMnc
  AMED_3579 [ADJ45365.1]

Name of this entry: Amycolatopsis mediterranei U32.